# Nitrogen metabolism - Herbaspirillum seropedicae SmR1
KEGG pathway hse00910
Organism: Herbaspirillum seropedicae SmR1 (Prokaryotes > Bacteria > Betaproteobacteria > Herbaspirillum)
Genes are placed on KEGG's reference pathway by orthology. The organism may not use every step.
Class: Metabolism > Energy metabolism

The biological process of the nitrogen cycle is a complex interplay among different microorganisms catalyzing different reactions, where nitrogen is found in various oxidation states ranging from +5 in nitrate to -3 in ammonia. The core nitrogen cycle involves four reduction pathways and two oxidation pathways. Nitrogen fixation is the process of reducing atmospheric molecular nitrogen to ammonia, a biologically useful reduced form incorporated into amino acids and other vital compounds. The ability of fixing atmospheric nitrogen by the nitrogenase enzyme complex is present in restricted prokaryotes (diazotrophs). The other reduction pathways are assimilatory nitrate reduction and dissimilatory nitrate reduction both for conversion to ammonia, and denitrification. Denitrification is a respiration in which nitrate or nitrite is reduced as a terminal electron acceptor under low oxygen or anoxic conditions, producing gaseous nitrogen compounds (N2, NO and N2O) to the atmosphere. The two oxidation pathways are nitrification and anaerobic ammonium oxidation (anammox). Nitrification is the oxidation of ammonia (NH3) with oxygen into nitrite followed by the oxidation of nitrite into nitrate. The first step is performed by ammonia-oxidizing microorganisms (e.g., Nitrosomonas and Nitrosococcus) and the second step by nitrite-oxidizing microorganisms (e.g., Nitrobacter). Anammox is a biochemical process of oxidizing ammonium (NH4+) into dinitrogen gas (N2) using nitrite as an electron acceptor. It occurs in the anammoxosome, a membrane bound compartment inside the cytoplasm, of anammox bacteria (e.g., Planctomycetes).

## Dissimilatory nitrate reduction, nitrate => ammonia (module M00530, complete in this genome)
1) Nitrate => Nitrite. Nitrite + Acceptor + H2O <=> Nitrate + Reduced acceptor (R00798, EC 1.7.99.-). Catalysed by nitrate reductase / nitrite oxidoreductase, alpha subunit: narG (Hsero_3640); nitrate reductase / nitrite oxidoreductase, beta subunit: narH (Hsero_3641); assimilatory nitrate reductase catalytic subunit: nasA (Hsero_2900); nitrate reductase gamma subunit: narI (Hsero_3643). Alternatively: Nitrate + Hydroquinone <=> Nitrite + Quinone + H2O (R09497, EC 1.7.5.1). Catalysed by nitrate reductase / nitrite oxidoreductase, alpha subunit: narG; nitrate reductase / nitrite oxidoreductase, beta subunit: narH; nitrate reductase gamma subunit: narI.
2) Nitrite => Ammonia. Ammonia + 3 NAD+ + 2 H2O <=> Nitrite + 3 NADH + 3 H+ (R00787, EC 1.7.1.15, 1.7.1.4). Catalysed by nitrite reductase (NADH) large subunit: nirB (Hsero_2897); nitrite reductase (NADH) small subunit: nirD (Hsero_2898); nitrite reductase [NAD(P)H] large subunit: Hsero_2899.

## Further reactions
Nitrogen => Ammonia. 16 ATP + Nitrogen + 8 Reduced ferredoxin + 8 H+ + 16 H2O <=> 16 Orthophosphate + 16 ADP + 8 Oxidized ferredoxin + 2 Ammonia + Hydrogen (R05185, EC 1.18.6.1). Catalysed by nitrogenase molybdenum-iron protein alpha chain: nifD (Hsero_2852); nitrogenase iron protein NifH: nifH (Hsero_2853); nitrogenase molybdenum-iron protein beta chain: nifK (Hsero_2851).
Nitrite => Ammonia. Ammonia + 3 NADP+ + 2 H2O <=> Nitrite + 3 NADPH + 3 H+ (R00789, EC 1.7.1.4). Catalysed by nitrite reductase [NAD(P)H] large subunit: Hsero_2899.
L-Glutamate <=> Ammonia. L-Glutamate + NAD+ + H2O <=> 2-Oxoglutarate + Ammonia + NADH + H+ (R00243, EC 1.4.1.3). Catalysed by glutamate dehydrogenase (NAD(P)+): gdhA (Hsero_3858).
L-Glutamate <=> Ammonia. L-Glutamate + NADP+ + H2O <=> 2-Oxoglutarate + Ammonia + NADPH + H+ (R00248, EC 1.4.1.13, 1.4.1.3). Catalysed by glutamate dehydrogenase (NAD(P)+): gdhA; glutamate synthase (NADPH) large chain: gltB (Hsero_3924); glutamate synthase (NADPH) small chain: gltD (Hsero_3923).
L-Glutamine => L-Glutamate. 2 L-Glutamate + NADP+ <=> L-Glutamine + 2-Oxoglutarate + NADPH + H+ (R00114, EC 1.4.1.13). Catalysed by glutamate synthase (NADPH) large chain: gltB; glutamate synthase (NADPH) small chain: gltD.
CO2 => HCO3-. HCO3- + H+ <=> CO2 + H2O (R10092, EC 4.2.1.1). Catalysed by carbonic anhydrase: cynT (Hsero_3353).
2-Nitropropane => Nitrite. Ethylnitronate + Oxygen + Reduced FMN <=> Acetaldehyde + Nitrite + FMN + H2O (R00025, EC 1.13.12.16). Catalysed by nitronate monooxygenase: npd2 (Hsero_4695), Hsero_3445, npd (Hsero_3501).
Formamide => Ammonia + Formate. Formamide + H2O <=> Formate + Ammonia (R00524, EC 3.5.1.49). Catalysed by formamidase: fmdA (Hsero_2629).
Nitroalkane => Nitrite. Nitroalkane + H2O + Oxygen <=> Aldehyde + Nitrite + Hydrogen peroxide (R10388, EC 1.7.3.1). Catalysed by nitroalkane oxidase: Hsero_0937.
Nitroalkane => Nitrite. Nitroalkane + H2O + Oxygen <=> Ketone + Nitrite + Hydrogen peroxide (R10389, EC 1.7.3.1). Catalysed by nitroalkane oxidase: Hsero_0937.

## Other genes on the map
narK1 (Hsero_3638): nitrite/nitrate transporter protein [K02575]
narU (Hsero_3639): nitrite/nitrate transporter protein [K02575]
narK (Hsero_2896): high affinity nitrate/nitrite transporter transmembrane protein [K02575]
nasF (Hsero_1207): ABC-type nitrate transporter, periplasmic component protein [K15576]
nasE (Hsero_1208): ABC-type nitrate transporter, permease component protein [K15577]
nasD (Hsero_1209): ABC-type nitrate transporter, ATPase component protein [K15578; EC 7.3.2.4]

## Modules complete in this genome
Dissimilatory nitrate reduction, nitrate => ammonia (M00530)
Nitrogen fixation, nitrogen => ammonia (M00175)
